# Protein homeostasis > autophagy > initiation complex

Organism: Brassica napus
Source: MapMan bin assignment (PLAZA 5.0)

Protein homeostasis > autophagy > initiation complex > kinase component ATG1 (10):
- A03p20890
- A04p05830
- A07p25810
- A08p04180
- A09p54030
- C03p24540
- C04p38670
- C06p28050
- C08p04440
- C08p36890

Protein homeostasis > autophagy > initiation complex > accessory component ATG13 (6):
- C05p46790
- C03p65470
- A06p28280
- A05p30860
- C01p45450
- A01p35700

Protein homeostasis > autophagy > initiation complex > multifunctional scaffold component ATG11 (6):
A01p07380, C03p88520, A03p60310, A08p19080, C07p58220, C01p08140

Protein homeostasis > autophagy > initiation complex > accessory component ATG101 (5):
A09p09640, C07p24820, C02p64670, C09p11390, A07p16970

Identifier: 19.3.1
Parent bin: Protein homeostasis > autophagy
Child terms with annotated genes: Protein homeostasis > autophagy > initiation complex > kinase component ATG1 (10); Protein homeostasis > autophagy > initiation complex > accessory component ATG13 (6); Protein homeostasis > autophagy > initiation complex > multifunctional scaffold component ATG11 (6); Protein homeostasis > autophagy > initiation complex > accessory component ATG101 (5)
